One subsystem of EMBL GEMs Marinobacter persicus IBRC M 10445, a genome-scale metabolic model of Marinobacter persicus IBRC M 10445: 27 reactions and 9 genes.
The model file names no subsystems; reactions are grouped by the subsystem or pathway that their identifiers have in BiGG, VMH, KEGG or MetaCyc, so a group may be only a fragment of its pathway.

1. 3OXOADPt LPAREN ex RPAREN
   3-Oxoadipate [extracellular space] <=> 3-Oxoadipate [periplasm]

2. Arsenate transporter (extracellular to periplasm)
   Arsenate [extracellular space] <=> Arsenate [periplasm]
   Genes: WP_091700728.1 or WP_091704693.1

3. Catechol transport via diffusion  extracellular to periplasm
   Catechol [extracellular space] <=> Catechol [periplasm]

4. CHOLS LPAREN ex RPAREN
   Choline sulfate [extracellular space] <=> Choline sulfate [periplasm]
   Genes: WP_091703937.1

5. Chloramphenicol transport via TolC system
   Chloramphenicol [periplasm] + H+ [periplasm] => H+ [cytosol] + Chloramphenicol [extracellular space]
   Genes: WP_031211604.1 and WP_091703125.1 and WP_091706032.1

6. Fatty acid (dodecanoate) transport via facilitated irreversible diffusion (extracellular to periplasm)
   Dodecanoate (n-C12:0) [extracellular space] => Dodecanoate (n-C12:0) [periplasm]
   Genes: WP_091703087.1

7. Doxorubicin transport via TolC system
   Doxorubicin [periplasm] + H+ [periplasm] => H+ [cytosol] + Doxorubicin [extracellular space]
   Genes: WP_031211604.1 and WP_091703125.1 and WP_091706032.1

8. Fe-enterobactin transport via ton system (extracellular)
   Fe-enterobactin [extracellular space] + H+ [periplasm] => H+ [cytosol] + Fe-enterobactin [periplasm]

9. Fusidic acid transport via TolC system
   Fusidic acid [periplasm] + H+ [periplasm] => H+ [cytosol] + Fusidic acid [extracellular space]
   Genes: WP_031211604.1 and WP_091703125.1 and WP_091706032.1

10. Guanine transport via diffusion (extracellular to periplasm)
   Guanine [extracellular space] <=> Guanine [periplasm]
   Genes: WP_091700728.1 or WP_091704693.1

11. Hexadecanoate transport via facilitated irreversible diffusion (extracellular to periplasm)
   Hexadecanoate (n-C16:0) [extracellular space] => Hexadecanoate (n-C16:0) [periplasm]
   Genes: WP_091703087.1

12. Hexadecenoate transport via facilitated irreversible diffusion (extracellular to periplasm)
   Hexadecenoate (n-C16:1) [extracellular space] => Hexadecenoate (n-C16:1) [periplasm]
   Genes: WP_091703087.1

13. 4-hydroxyphenylacetate transport via diffusion (extracellular to periplasm)
   4-Hydroxyphenylacetate [extracellular space] <=> 4-Hydroxyphenylacetate [periplasm]
   Genes: WP_091701365.1 or WP_091703539.1

14. KDO(2)-lipid IV A transport via vector (periplasm to extracellular)
   KDO(2)-lipid IV(A) [periplasm] => KDO(2)-lipid IV(A) [extracellular space]

15. Minocycline transport via TolC system
   H+ [periplasm] + Minocycline [periplasm] => H+ [cytosol] + Minocycline [extracellular space]
   Genes: WP_031211604.1 and WP_091703125.1 and WP_091706032.1

16. Octadecanoate transport via facilitated irreversible diffusion (extracellular to periplasm)
   Octadecanoate (n-C18:0) [extracellular space] => Octadecanoate (n-C18:0) [periplasm]
   Genes: WP_091703087.1

17. Octadecenoate (n-C18:1) transport via facilitated irreversible diffusion (extracellular to periplasm)
   Octadecenoate (n-C18:1) [extracellular space] => Octadecenoate (n-C18:1) [periplasm]
   Genes: WP_091703087.1

18. P Xylt1
   P-methyltoluene [extracellular space] <=> P-methyltoluene [periplasm]

19. Salmochelin S4 Fe III transport via ton system extracellular
   H+ [periplasm] + Salmochelin-S4-Fe-III [extracellular space] => H+ [cytosol] + Salmochelin-S4-Fe-III [periplasm]

20. Toluene  outer membrane porin transport
   Toluene [extracellular space] <=> Toluene [periplasm]
   Genes: WP_091700728.1 or WP_091704693.1

21. Tetradecanoate transport via facilitated irreversible diffusion (extracellular to periplasm)
   Tetradecanoate (n-C14:0) [extracellular space] => Tetradecanoate (n-C14:0) [periplasm]
   Genes: WP_091703087.1

22. Tetradecenoate transport via facilitated irreversible diffusion (extracellular to periplasm)
   Tetradecenoate (n-C14:1) [extracellular space] => Tetradecenoate (n-C14:1) [periplasm]
   Genes: WP_091703087.1

23. Tetracycline transport via TolC system
   H+ [periplasm] + Tetracycline [periplasm] => H+ [cytosol] + Tetracycline [extracellular space]
   Genes: WP_031211604.1 and WP_091703125.1 and WP_091706032.1

24. Novobiocin transport via diffusion (extracellular to periplasm)
   Novobiocin [extracellular space] <=> Novobiocin [periplasm]
   Genes: none (spontaneous)

25. Novobiocin transport via TolC system
   H+ [periplasm] + Novobiocin [periplasm] => H+ [cytosol] + Novobiocin [extracellular space]
   Genes: WP_031211604.1 and WP_091703125.1 and WP_091706032.1

26. Rifampin transport via diffusion (extracellular to periplasm)
   Rifampin [extracellular space] <=> Rifampin [periplasm]
   Genes: none (spontaneous)

27. Rifampin transport via TolC system
   H+ [periplasm] + Rifampin [periplasm] => H+ [cytosol] + Rifampin [extracellular space]
   Genes: WP_031211604.1 and WP_091703125.1 and WP_091706032.1

Subsystem: Transport, Outer Membrane